# Phosphonate and phosphinate metabolism - Candidatus Nitrospira allomarina
KEGG pathway nall00440
Organism: Candidatus Nitrospira allomarina (Prokaryotes > Bacteria > Nitrospirota > Nitrospira)
Genes are placed on KEGG's reference pathway by orthology. The organism may not use every step.
Class: Metabolism > Metabolism of other amino acids

[Reactions]
- Phosphoenolpyruvate <=> 3-Phosphonopyruvate (R00661, EC 5.4.2.9). Catalysed by phosphoenolpyruvate phosphomutase: aepX (PP769_10810).
- 2-Aminoethylphosphonate => Phosphonoacetaldehyde. 2-Aminoethylphosphonate + Pyruvate <=> Phosphonoacetaldehyde + L-Alanine (R04152, EC 2.6.1.37). Catalysed by 2-aminoethylphosphonate-pyruvate transaminase: PP769_08345.
